# Mycolic acid biosynthesis - Proteus hauseri
KEGG pathway phau00074
Organism: Proteus hauseri (Prokaryotes > Bacteria > Enterobacteria > Proteus)
Projected from a reference pathway through KEGG orthologs, so not all of it need apply to this organism.
Class: Metabolism > Lipid metabolism

Reactions:
  Acetyl-CoA => Malonyl-CoA. ATP + Acetyl-CoA + HCO3- <=> ADP + Orthophosphate + Malonyl-CoA (R00742, EC 6.4.1.2). Catalysed by acetyl-CoA/propionyl-CoA/long-chain acyl-CoA carboxylase, biotin carboxylase, biotin carboxyl carrier protein: PH4a_09195.
  Malonyl-CoA + Acyl-carrier protein => Malonyl-[acyl-carrier protein]. Malonyl-CoA + Acyl-carrier protein <=> CoA + Malonyl-[acyl-carrier protein] (R01626, EC 2.3.1.39). Catalysed by [acyl-carrier-protein] S-malonyltransferase: fabD (PH4a_13610).
  Very-long-chain acyl-CoA => Very-long-chain alpha-carboxyacyl-CoA. ATP + Very-long-chain acyl-CoA + HCO3- <=> ADP + Orthophosphate + Very-long-chain alpha-carboxyacyl-CoA (R13256, EC 6.4.1.-). Catalysed by acetyl-CoA/propionyl-CoA/long-chain acyl-CoA carboxylase, biotin carboxylase, biotin carboxyl carrier protein: PH4a_09195.
  Apo-[acyl-carrier protein] => Acyl-carrier protein. CoA + Apo-[acyl-carrier protein] <=> Adenosine 3',5'-bisphosphate + Acyl-carrier protein (R01625, EC 2.7.8.7). Catalysed by holo-[acyl-carrier protein] synthase: acpS (PH4a_01650).

Other genes on the map:
  PH4a_13620: acyl carrier protein [K02078]
